Lipoprotein biosynthesis (signal peptide cleavage) in Phyllobacterium brassicacearum

Class: Protein modification. Proteins placed by automatic annotation (unreviewed entries).

Other members. Genes: lspA (CU102_17200, A0A2P7BMD1)
